Microbacterium sp. LTA6
=======================

Carbohydrate-active enzymes of this genome, by CAZy family (locus or protein name [GenBank protein]).
Taxonomy ID: 3129771
Lineage: cellular organisms; Bacteria; Bacillati; Actinomycetota; Actinomycetes; Micrococcales; Microbacteriaceae; Microbacterium; unclassified Microbacterium
Glycoside Hydrolases (GH) in 87 proteins; GlycosylTransferases (GT) in 39 proteins; Polysaccharide Lyases (PL) in 5 proteins; Carbohydrate Esterases (CE) in 2 proteins; Auxiliary Activitys (AA) in 1 proteins; Carbohydrate-Binding Modules (CBM) in 24 proteins

GH1 (3): LTA6_000785 [WXH15418.1]; LTA6_002924 [WXH17420.1]; LTA6_002480 [WXH17020.1]
GH2 (4): LTA6_000559 [WXH15206.1]; LTA6_001702 [WXH16288.1]; LTA6_001138 [WXH15758.1]; LTA6_000148 [WXH14812.1]
GH3 (8): LTA6_002914 [WXH17410.1]; LTA6_001648 [WXH16237.1]; LTA6_000435 [WXH15085.1]; LTA6_001933 (fragment) [WXH18260.1]; LTA6_000562 [WXH15209.1]; LTA6_001755 [WXH16339.1]; LTA6_002014 [WXH16583.1]; LTA6_000485 [WXH15134.1]
GH4 (1): LTA6_003611 [WXH18050.1]
GH5 (1): LTA6_001480 [WXH16074.1]
GH5+CBM10+CBM10 (1): LTA6_001136 [WXH15757.1]
GH8 (1): LTA6_003002 [WXH17490.1]
GH12 (1): LTA6_001790 [WXH16372.1]
GH13 (5): LTA6_001886 (GtfA) [WXH16462.1]; LTA6_003276 [WXH17738.1]; LTA6_000793 [WXH15426.1]; LTA6_001393 [WXH15991.1]; LTA6_002129 [WXH16694.1]
GH16 (2): LTA6_000440 [WXH15090.1]; LTA6_000852 [WXH15479.1]
GH18+CBM5 (1): LTA6_003505 [WXH18340.1]
GH18+CBM5+CBM5 (1): LTA6_003504 [WXH17949.1]
GH20 (3): LTA6_000219 [WXH14879.1]; LTA6_000210 [WXH14871.1]; LTA6_001484 [WXH16078.1]
GH26 (1): LTA6_000738 [WXH15372.1]
GH27 (1): LTA6_001696 [WXH16282.1]
GH28 (1): LTA6_001030 [WXH15653.1]
GH29 (4): LTA6_002028 [WXH16597.1]; LTA6_003393 [WXH17849.1]; LTA6_001802 [WXH16383.1]; LTA6_003389 [WXH17845.1]
GH30+CBM13+GH43 (1): LTA6_001292 [WXH15902.1]
GH31 (1): LTA6_001647 (YicI) [WXH16236.1]
GH32 (1): LTA6_000597 [WXH15242.1]
GH32+CBM38+CBM38+GH32 (1): LTA6_001540 [WXH18242.1]
GH35 (2): LTA6_000862 [WXH15489.1]; LTA6_000104 [WXH14769.1]
GH36 (1): LTA6_001143 [WXH15763.1]
GH38 (1): LTA6_001485 [WXH16079.1]
GH42 (2): LTA6_000906 [WXH15533.1]; LTA6_001646 [WXH16235.1]
GH43 (10): LTA6_001297 [WXH15907.1]; LTA6_001681 [WXH16268.1]; LTA6_001673 [WXH16260.1]; LTA6_001675 [WXH16262.1]; LTA6_001680 [WXH16267.1]; LTA6_001706 (fragment) [WXH16292.1]; LTA6_001674 [WXH16261.1]; LTA6_001656 [WXH16243.1]; LTA6_001697 [WXH16283.1]; LTA6_001653 [WXH16240.1]
GH43+CBM13+CBM13 (1): LTA6_001672 [WXH16259.1]
GH43+CBM91 (1): LTA6_001639 [WXH16229.1]
GH46+CBM32+CBM32 (1): LTA6_002131 [WXH16696.1]
GH51 (3): LTA6_001657 [WXH16244.1]; LTA6_001705 [WXH16291.1]; LTA6_001655 [WXH16242.1]
GH63 (1): LTA6_000909 [WXH15536.1]
GH65 (1): LTA6_002273 [WXH16826.1]
GH74+CBM5+CBM5 (1): LTA6_001637 [WXH16227.1]
GH78 (2): LTA6_000948 [WXH15575.1]; LTA6_000563 [WXH15210.1]
GH85 (1): LTA6_000647 [WXH15288.1]
GH95 (1): LTA6_001645 [WXH18245.1]
GH101+CBM51+CBM51 (1): LTA6_000861 [WXH15488.1]
GH113 (1): LTA6_001137 [WXH18222.1]
GH114 (1): LTA6_002003 [WXH16572.1]
GH146 (1): LTA6_001676 [WXH16263.1]
GH154 (1): LTA6_001771 [WXH16354.1]
GH184 (1): LTA6_002269 [WXH16822.1]
GHnc (2): LTA6_002738 [WXH17246.1]; LTA6_001618 [WXH16208.1]
GT2 (14): LTA6_000320 [WXH14975.1]; LTA6_000342 [WXH14996.1]; LTA6_003689 [WXH18123.1]; LTA6_000323 [WXH14978.1]; LTA6_000672 [WXH15307.1]; LTA6_000321 [WXH14976.1]; LTA6_003671 [WXH18106.1]; LTA6_000006 [WXH14682.1]; LTA6_003664 [WXH18099.1]; LTA6_003670 [WXH18105.1]; LTA6_001275 [WXH15886.1]; LTA6_000858 [WXH15485.1]; LTA6_000359 [WXH15013.1]; LTA6_003659 [WXH18094.1]
GT4 (13): LTA6_000267 [WXH14926.1]; LTA6_000327 [WXH14982.1]; LTA6_000348 [WXH15002.1]; LTA6_003005 (GlgA) [WXH17493.1]; LTA6_003453 [WXH17903.1]; LTA6_001490 [WXH16084.1]; LTA6_000316 (fragment) [WXH14971.1]; LTA6_000314 [WXH14969.1]; LTA6_000334 [WXH14989.1]; LTA6_000317 [WXH14972.1]; LTA6_001491 [WXH16085.1]; LTA6_003052 [WXH17535.1]; LTA6_000324 [WXH14979.1]
GT4+GT2 (1): LTA6_000315 [WXH14970.1]
GT20 (1): LTA6_003399 [WXH17855.1]
GT28 (1): LTA6_002796 [WXH17298.1]
GT35 (1): LTA6_000755 [WXH15389.1]
GT39 (1): LTA6_002472 [WXH17012.1]
GT51 (1): LTA6_002288 [WXH16840.1]
GT119 (2): LTA6_001202 [WXH15819.1]; LTA6_002795 (FtsW) [WXH17297.1]
GTnc (3): LTA6_003668 [WXH18103.1]; LTA6_003654 [WXH18090.1]; LTA6_003681 [WXH18116.1]
PL6 (1): LTA6_001801 [WXH16382.1]
PL33 (1): LTA6_001777 [WXH16360.1]
PL42 (1): LTA6_000144 [WXH14808.1]
CE7 (1): LTA6_001638 [WXH16228.1]
CE9 (1): LTA6_000211 (NagA) [WXH14872.1]
AA10+CBM5 (1): LTA6_003374 [WXH17831.1]
CBM5 (1): LTA6_002005 [WXH16574.1]
CBM13 (1): LTA6_001704 [WXH16290.1]
CBM22+GH43+CBM6 (1): LTA6_001683 [WXH16270.1]
CBM32+CBM32 (1): LTA6_001500 [WXH16094.1]
CBM32+GH5 (1): LTA6_000610 [WXH15255.1]
CBM32+PL31 (1): LTA6_001796 [WXH16377.1]
CBM32+PL6 (1): LTA6_001797 [WXH16378.1]
CBM48+GH13 (2): LTA6_003275 (GlgX) [WXH17737.1]; LTA6_003277 (GlgB) [WXH17739.1]
CBM50 (1): LTA6_002653 [WXH17174.1]
CBM50+CBM50+CBM50+GH184 (1): LTA6_002784 [WXH17288.1]
CBM51+GH136 (1): LTA6_001789 [WXH16371.1]